Type II secretion/Type IV pili in Gottschalkia acidurici 9a

Genome GCF_000299355.1 (Tissierellia); 12 of 27 orthologous groups present.

- FimT, Type IV pilus assembly protein FimT or FimU (COG4970): CURI_RS06895 (WP_014967516.1, 139 aa)
- GspE, Type II secretion system/type IV pilus assembly ATPase GspE/PulE/PilB (COG2804): CURI_RS03665 (WP_014966934.1, 562 aa), CURI_RS06440 (WP_014967424.1, 546 aa)
- GspF, Type II secretion system/type IV pilus membrane platform protein GspF/PulF/PilC (COG1459): CURI_RS03670 (WP_014966935.1, 402 aa), CURI_RS06445 (WP_014967425.1, 411 aa)
- GspL, Type II secretion system/type IV pilus alignment protein GspL/PulL/PilM (COG4972): CURI_RS03690 (WP_014966939.1, 327 aa), CURI_RS06425 (WP_014967421.1, 522 aa)
- GspM, Type II secretion system/type IV pilus alignment protein GspM/PulM/PilN (COG3166): CURI_RS03695 (WP_014966940.1, 209 aa)
- GspO, Type II secretion system/type IV prepilin peptidase GspO/PulO/PilD (COG1989): CURI_RS03685 (WP_014966938.1, 264 aa), CURI_RS06400 (WP_014967416.1, 251 aa)
- GspO, Type II secretion system/type IV prepilin peptidase GspO/PulO/PilD (COG2165): CURI_RS06420 (WP_014967420.1, 673 aa), CURI_RS15010 (WP_081580417.1, 137 aa), CURI_RS16440 (WP_051003964.1, 135 aa)
- PilO, Type II secretion system/type IV pilus alignment protein PilO (COG3167): CURI_RS03700 (WP_014966941.1, 427 aa)
- PilJ, PilJ domain of type IV pilus chemoreceptor PilJ (COG6004): CURI_RS13890 (WP_014968907.1, 533 aa)
- PilT, Type IV pilus retraction ATPase PilT/PilU (COG2805): CURI_RS06435 (WP_014967423.1, 359 aa)
- PilV, Type IV pilus minor pilin/pseudopilin PilV (COG4967): CURI_RS06880 (WP_014967513.1, 140 aa)
- PilW, Type IV pilus minor pilin/pseudopilin PilW (COG4966): CURI_RS06890 (WP_014967515.1, 190 aa)
Not found in this genome: EpsS (COG6003), GspC (COG3031), GspD (COG1450), GspN (COG6001), GspS (COG6002), ComE (COG4796), PulJ (COG4795), FimV (COG3170), PilA (COG4969), PilE (COG4968), PilF (COG3063), PilX (COG4726), PilY1 (COG3419), PilX2 (COG6006), PilY2 (COG6005)
